Phenylalanine metabolism in Photobacterium phosphoreum
Subsystem of Photobacterium_phosphoreum_S19_bc15_testmultiplegenomes (TheMEMOLab/SalmonMicrobialGenomeAtlas_SMGA), a genome-scale metabolic model of Photobacterium phosphoreum. It holds 10 reactions and 14 genes.

1. 3-deoxy-D-arabino-heptulosonate 7-phosphate synthetase (DDPA), EC 2.5.1.54
   D-Erythrose 4-phosphate + H2O + Phosphoenolpyruvate -> 2-Dehydro-3-deoxy-D-arabino-heptonate 7-phosphate + phosphate  (cytosol)
   Genes: Photobacterium_phosphoreum_S19_bc15__testmultiplegenomes.RAST.CDS.2117 or Photobacterium_phosphoreum_S19_bc15__testmultiplegenomes.RAST.CDS.871 or Photobacterium_phosphoreum_S19_bc15__testmultiplegenomes.RAST.CDS.4325

2. 3-dehydroquinate synthase (DHQS), EC 4.2.3.4
   2-Dehydro-3-deoxy-D-arabino-heptonate 7-phosphate -> 3-Dehydroquinate + phosphate  (cytosol)
   Genes: Photobacterium_phosphoreum_S19_bc15__testmultiplegenomes.RAST.CDS.567

3. 3-dehydroquinate dehydratase, irreversible (DHQTi), EC 4.2.1.10
   3-Dehydroquinate -> 3-Dehydroshikimate + H2O  (cytosol)
   Genes: Photobacterium_phosphoreum_S19_bc15__testmultiplegenomes.RAST.CDS.147

4. shikimate dehydrogenase (SHK3Dr), EC 1.1.1.25, 1.1.1.282
   3-Dehydroshikimate + H+ + NADPH <-> NADP+ + Shikimate  (cytosol)
   Genes: Photobacterium_phosphoreum_S19_bc15__testmultiplegenomes.RAST.CDS.293

5. shikimate kinase (SHKK), EC 2.7.1.71
   ATP + Shikimate -> ADP + H+ + Shikimate 5-phosphate  (cytosol)
   Genes: Photobacterium_phosphoreum_S19_bc15__testmultiplegenomes.RAST.CDS.566

6. 3-phosphoshikimate 1-carboxyvinyltransferase (PSCVT), EC 2.5.1.19
   Phosphoenolpyruvate + Shikimate 5-phosphate <-> 5-O-(1-Carboxyvinyl)-3-phosphoshikimate + phosphate  (cytosol)
   Genes: Photobacterium_phosphoreum_S19_bc15__testmultiplegenomes.RAST.CDS.872 or Photobacterium_phosphoreum_S19_bc15__testmultiplegenomes.RAST.CDS.2350

7. chorismate synthase (CHORS), EC 4.2.3.5
   5-O-(1-Carboxyvinyl)-3-phosphoshikimate -> chorismate + phosphate  (cytosol)
   Genes: Photobacterium_phosphoreum_S19_bc15__testmultiplegenomes.RAST.CDS.1081

8. chorismate mutase (CHORM), EC 5.4.99.5
   chorismate -> Prephenate  (cytosol)
   Genes: (Photobacterium_phosphoreum_S19_bc15__testmultiplegenomes.RAST.CDS.872 or Photobacterium_phosphoreum_S19_bc15__testmultiplegenomes.RAST.CDS.873) or Photobacterium_phosphoreum_S19_bc15__testmultiplegenomes.RAST.CDS.873

9. prephenate dehydratase (PPNDH), EC 4.2.1.51, 4.2.1.91
   H+ + Prephenate -> CO2 + H2O + keto-phenylpyruvate  (cytosol)
   Genes: (Photobacterium_phosphoreum_S19_bc15__testmultiplegenomes.RAST.CDS.873 or Photobacterium_phosphoreum_S19_bc15__testmultiplegenomes.RAST.CDS.872) or Photobacterium_phosphoreum_S19_bc15__testmultiplegenomes.RAST.CDS.873

10. Phenylalanine Transaminase (PHETA1), EC 2.6.1.1, 2.6.1.5, 2.6.1.57
   2-Oxoglutarate + L-phenylalanine <-> L-glutamate + keto-phenylpyruvate  (cytosol)
   Genes: Photobacterium_phosphoreum_S19_bc15__testmultiplegenomes.RAST.CDS.2451 or (Photobacterium_phosphoreum_S19_bc15__testmultiplegenomes.RAST.CDS.2251 or Photobacterium_phosphoreum_S19_bc15__testmultiplegenomes.RAST.CDS.3930)